A KEGG organism pathway
Organism: Tenacibaculum singaporense (Prokaryotes > Bacteria > Bacteroidota > Tenacibaculum)
Derived from the reference map by orthology, which does not show that the pathway is active here.

Reactions:
- L-Asparagine => L-Aspartate. L-Asparagine + H2O <=> L-Aspartate + Ammonia (R00485, EC 3.5.1.1). Catalysed by L-asparaginase: D6T69_00465; L-asparaginase / beta-aspartyl-peptidase: D6T69_02775.
- 3-Cyano-L-alanine => gamma-Glutamyl-beta-cyanoalanine. 3-Cyano-L-alanine + L-Glutamate <=> gamma-Glutamyl-beta-cyanoalanine + H2O (R03970, EC 2.3.2.2). Catalysed by gamma-glutamyltranspeptidase / glutathione hydrolase: ggt (D6T69_07360).
- 3-Aminopropiononitrile => gamma-Glutamyl-beta-aminopropiononitrile. 3-Aminopropiononitrile + L-Glutamate <=> gamma-Glutamyl-beta-aminopropiononitrile + H2O (R03971, EC 2.3.2.2). Catalysed by gamma-glutamyltranspeptidase / glutathione hydrolase: ggt.
- Glycine <=> L-Serine. 5,10-Methylenetetrahydrofolate + Glycine + H2O <=> Tetrahydrofolate + L-Serine (R00945, EC 2.1.2.1). Catalysed by glycine hydroxymethyltransferase: D6T69_09700.

The pathway described above: Cyanoamino acid metabolism - Tenacibaculum singaporense
KEGG pathway tsig00460
Class: Metabolism > Metabolism of other amino acids
